Exchange and demand reactions in Labrenzia suaedae DSM 22153
Subsystem of EMBL GEMs Labrenzia suaedae DSM 22153, a genome-scale metabolic model of Labrenzia suaedae DSM 22153. It holds 191 reactions.

Boundary reactions, extracellular space, both ways: D-Glucose; H2O; 2',3'-Cyclic AMP; 2',3'-Cyclic CMP; 2',3'-Cyclic GMP; 2',3'-Cyclic UMP; H+; 2-Phosphoglycolate; D-Glycerate 2-phosphate; L-Leucine; 3'-AMP; 3'-cmp; 3'-GMP; 3 Hydroxyphenylacetic acid; 3-Phospho-D-glycerate; 3'-UMP; L-Alanine; 4-Hydroxy-L-threonine; Chloride; 5-Methylthio-D-ribose; L-Arabinose; Acetaldehyde; Acetate; Cis-Aconitate; Phosphate; Ammonium; D-Alanyl-D-alanine; D-Alanine; L-Glutamine; Glycine; L-Threonine; Allantoin; Maltose; N-Acetyl-D-glucosamine(anhydrous)N-Acetylmuramic acid; D Arabinose; Fe3+; L-Lysine; L-Aspartate; Arsenite; Arsenate; Potassium; L-Proline; Cellobiose; Methanol; Butanol; Butanesulfonate; Butanesulfonate; Butyrate (n-C4:0); Benzoate; Calcium; 1,5-Diaminopentane; Choline sulfate; Citrate; Magnesium; Mn2+; Co2+; Zinc; Succinate; Formate; Oxalate; CO2; Cu2+; Cu+; Cyanate; O2; L-Glutamate; Diacetyl; Decanoate (n-C10:0); Dodecanoate (n-C12:0); Deoxyribose; D-Serine; 1-deoxy-D-xylulose; D-Galacturonate; Hexadecanoate (n-C16:0); Hexadecenoate (n-C16:1); Octadecanoate (n-C18:0); Octadecenoate (n-C18:1); Tetradecanoate (n-C14:0); Ethanolamine; Ethanesulfonate; Ethanesulfonate; Ethanol; H2; Fe2+; Enterochelin; Ferulate; Formamide; Folate; D-Fructose; Sn-Glycero-3-phosphocholine; Sn-Glycero-3-phospho-1-inositol; Glycerophosphoserine; D-Galactose; D-Galactonate; D Galactarate; D-Galactarate; Reduced glutathione; D-Gluconate; D-Glucuronate; Glycerol 3-phosphate; Glycine betaine; Glycerol 2-phosphate; Glycerol; Guanosine; Guanine; Carbonic acid; Hydrogen sulfide; 3-hydroxycinnamic acid; Hexanesulfonate; L-Histidine; 4-Hydroxyphenylacetate; 3-(3-hydroxy-phenyl)propionate; Hypoxanthine; Hexanoate (n-C6:0); Taurine; Isobutyrate; Isocitrate; Indole 3 acetaldehyde; L-Idonate; L-Isoleucine; Myo-Inositol; Isethionic acid; Isethionate; KDO(2)-lipid IV(A); Alpha L Arabinan; Lactose; D-Malate; Maltoheptaose; Mannotriose (beta-1,4); Two linked disacharide pentapeptide murein units (uncrosslinked, middle of chain); Two disacharide linked murein units, pentapeptide crosslinked tetrapeptide (A2pm->D-ala) (middle of chain); Three disacharide linked murein units (pentapeptide crosslinked tetrapeptide (A2pm->D-ala) tetrapeptide corsslinked tetrapeptide (A2pm->D-ala)) (middle of chain); Two disacharide linked murein units, tetrapeptide corsslinked tetrapeptide (A2pm->D-ala) (middle of chain); Three disacharide linked murein units (tetrapeptide crosslinked tetrapeptide (A2pm->D-ala) & tetrapeptide corsslinked tetrapeptide (A2pm->D-ala)) (middle of chain); Two linked disacharide pentapeptide and tetrapeptide murein units (uncrosslinked, middle of chain); Two linked disacharide tetrapeptide murein units (uncrosslinked, middle of chain); Two linked disacharide tetrapeptide and tripeptide murein units (uncrosslinked, middle of chain); Two linked disacharide pentapeptide and tripeptide murein units (uncrosslinked, middle of chain); L-Methionine; Molybdate; Methanesulfonate; NMN; Nitrite; UMP; N Ribosylnicotinamide C11H15N2O5; Nitrate; Uridine; Oxaloacetate; Undecaprenyl diphosphate galactose-rhamnose-mannose-abequose-acetyl; Octanoate (n-C8:0).
Boundary reactions, extracellular space, both ways: Phenylacetic acid; Phthiocerol dimycocerosate A (Mtb); Propionate (n-C3:0); 1-Propanol; Phenylpropanoate; L-Prolinylglycine; Putrescine; Pyruvate; Sulfate; L-Valine; Alpha-D-Ribose 5-phosphate; Raffinose; Ribitol; Spermidine; D-Ribose; L-Rhamnose; Salmochelin-S4; D-Sorbitol; Sulfite; Sulfur; Sulfoacetate; Sulfoacetate; Trans 4 Hydroxycinnamate; D-tartrate; L-tartrate; Tetrathionate; Thiamin; L-Threonine O-3-phosphate; Toluene; Trehalose; Thiosulfate; Tetradecenoate (n-C14:1); Uracil; Vanillin; D-Xylose.
Boundary reactions, cytosol, leaves the system: 2-Octaprenyl-6-hydroxyphenol; 5'-deoxyribose; Heme O; Lipoate (protein bound); Molybdate; Siroheme.